Organism: Aeromicrobium marinum DSM 15272. Proteins placed by automatic annotation (unreviewed entries).

Sub-pathway: phenylpyruvate from prephenate
Step 1 of 1: prephenate dehydratase (EC 4.2.1.51). Genes: HMPREF0063_12912 (E2SFV3)
  prephenate + H(+) = 3-phenylpyruvate + CO2 + H2O [RHEA:21648]

Pathway: L-phenylalanine biosynthesis (amino-acid biosynthesis) in Aeromicrobium marinum DSM 15272.
